Response to heavy metals

Organism: Oryza nivara
Source: Plant Reactome R-ONI-9618278; GO: response to abiotic stimulus (GO:0009628)

Inferred computationally, by protein orthology, from the curated rice pathway; names of forms and residue numbers follow that pathway's proteins.

Part of: Responses to stimuli: abiotic stimuli and stresses
Child pathways:
- Arsenic uptake and detoxification
- Response to Aluminum stress

Participating genes (sub-pathways included) (22): ONIVA01G43500, ONIVA02G00240, ONIVA02G02440, ONIVA02G04380, ONIVA02G10710, ONIVA02G10920, ONIVA02G30250, ONIVA03G03700, ONIVA03G36090, ONIVA04G03300, ONIVA04G03510, ONIVA04G21810, ONIVA04G24650, ONIVA05G01380, ONIVA05G26980, ONIVA06G04670, ONIVA06G09400, ONIVA07G08130, ONIVA07G10620, ONIVA09G19230, ONIVA10G10790, ONIVA11G20990